# Glutathione metabolism - Salinimicrobium sp. 3283s
KEGG pathway sazs00480
Organism: Salinimicrobium sp. 3283s (Prokaryotes > Bacteria > Bacteroidota > Salinimicrobium)
Genes are placed on KEGG's reference pathway by orthology. The organism may not use every step.
Only part of this genome's gene assignments is listed here.
Class: Metabolism > Metabolism of other amino acids

Reactions
5-Oxoproline => L-Glutamate. ATP + 5-Oxoproline + 2 H2O <=> ADP + Orthophosphate + L-Glutamate (R00251, EC 3.5.2.9). Catalysed by 5-oxoprolinase (ATP-hydrolysing) subunit A: pxpA (VS868_00285).
Glutathione => Cys-Gly + L-Glutamate. Glutathione + H2O <=> Cys-Gly + L-Glutamate (R00494, EC 3.4.19.13). Catalysed by gamma-glutamyltranspeptidase / glutathione hydrolase: ggt (VS868_13535).
Glutathione + L-Amino acid => (5-L-Glutamyl)-L-amino acid + Cys-Gly. Glutathione + L-Amino acid <=> Cys-Gly + (5-L-Glutamyl)-L-amino acid (R01262, EC 2.3.2.2). Catalysed by gamma-glutamyltranspeptidase / glutathione hydrolase: ggt.
R-S-Glutathione => R-S-Cysteinylglycine + L-Glutamate. R-S-Glutathione + H2O <=> R-S-Cysteinylglycine + L-Glutamate (R03916, EC 2.3.2.2). Catalysed by gamma-glutamyltranspeptidase / glutathione hydrolase: ggt.
